AGORA2 Agrobacterium fabrum str C58: Fatty acid synthesis (part 1 of 2)
Organism: Agrobacterium fabrum str C58
145 reactions and 25 genes.

1. enoyl-[acyl-carrier-protein] reductase (NADH) (n-C10:0) (EAR100x), EC 1.3.1.9
   H+ + NADH + trans-Dec-2-enoyl-[acyl-carrier protein] -> Decanoyl-ACP (n-C10:0ACP) + NAD+  (cytosol)
   Genes: fabI or fabI
   MetaNetX MNXR68768

2. 3-oxoacyl-[acyl-carrier-protein] synthase (n-C12:0) (3OAS120), EC 2.3.1.41
   Decanoyl-ACP (n-C10:0ACP) + H+ + Malonyl-[acyl-carrier protein] -> 3-Oxododecanoyl-[acyl-carrier protein] + acyl carrier protein + CO2  (cytosol)
   Genes: (ATU_RS05820 and (ATU_RS07840 or fabF)) or fabB
   MetaNetX MNXR81381

3. 3-oxoacyl-[acyl-carrier-protein] reductase (n-C12:0) (3OAR120), EC 1.1.1.100
   3-Oxododecanoyl-[acyl-carrier protein] + H+ + NADPH <-> (R)-3-Hydroxydodecanoyl-[acyl-carrier protein] + NADP+  (cytosol)
   Genes: ATU_RS03475 or ATU_RS16360 or ATU_RS14045 or fabG or ATU_RS20255 or fabG or ATU_RS24535
   MetaNetX MNXR68184

4. Fatty-acyl-ACP synthase (n-C14:0ACP), reversed (FAS140ACPrev)
   acyl carrier protein + CO2 + H2O + Myristoyl-ACP (n-C14:0ACP) + 2 NADP+ -> Dodecanoyl-ACP (n-C12:0ACP) + 3 H+ + Malonyl-[acyl-carrier protein] + 2 NADPH  (cytosol)
   MetaNetX MNXR55397

5. 3-oxoacyl-[acyl-carrier-protein] synthase (n-C14:0) (3OAS140), EC 2.3.1.41
   Dodecanoyl-ACP (n-C12:0ACP) + H+ + Malonyl-[acyl-carrier protein] -> 3-Oxotetradecanoyl-[acyl-carrier protein] + acyl carrier protein + CO2  (cytosol)
   Genes: ((fabF or ATU_RS07840) and ATU_RS05820) or fabB
   MetaNetX MNXR81382

6. 3-oxoacyl-[acyl-carrier-protein] reductase (n-C14:0) (3OAR140), EC 1.1.1.100
   3-Oxotetradecanoyl-[acyl-carrier protein] + H+ + NADPH <-> (R)-3-Hydroxytetradecanoyl-[acyl-carrier protein] + NADP+  (cytosol)
   Genes: ATU_RS03475 or ATU_RS16360 or fabG or ATU_RS14045 or ATU_RS24535 or ATU_RS20255 or fabG
   MetaNetX MNXR68185

7. 3-oxoacyl-[acyl-carrier-protein] synthase (n-C10:0) (3OAS100), EC 2.3.1.41
   H+ + Malonyl-[acyl-carrier protein] + Octanoyl-ACP (n-C8:0ACP) -> 3-Oxodecanoyl-[acyl-carrier protein] + acyl carrier protein + CO2  (cytosol)
   Genes: (ATU_RS05820 and (fabF or ATU_RS07840)) or fabB
   MetaNetX MNXR81380

8. 3-oxoacyl-[acyl-carrier-protein] reductase (n-C10:0) (3OAR100), EC 1.1.1.100
   3-Oxodecanoyl-[acyl-carrier protein] + H+ + NADPH <-> (R)-3-Hydroxydecanoyl-[acyl-carrier protein] + NADP+  (cytosol)
   Genes: ATU_RS14045 or fabG or ATU_RS03475 or ATU_RS16360 or fabG or ATU_RS20255 or ATU_RS24535
   MetaNetX MNXR68183

9. 10-methyl-undecanoyl-ACPmalonyl-[acyl-carrier-protein] C-acyltransferase (decarboxylating) (3OAS10M11), EC 2.3.1.41
   10-methyl-undecanoyl-ACP + H+ + Malonyl-[acyl-carrier protein] -> 12-methyl-3-oxo-tridecanoyl-ACP + acyl carrier protein + CO2  (cytosol)
   Genes: ATU_RS05820 and (ATU_RS07840 or fabF)
   MetaNetX MNXR47572

10. 12-methyl-3-oxo-tridecanoyl-ACPNADP+ oxidoreductase (3OAR12M13), EC 1.1.1.100
   12-methyl-3-oxo-tridecanoyl-ACP + H+ + NADPH <-> 12-methyl-3-hydroxy-tridecanoyl-ACP + NADP+  (cytosol)
   Genes: ATU_RS24535 or ATU_RS20255 or fabG or fabG or ATU_RS14045 or ATU_RS16360 or ATU_RS03475
   MetaNetX MNXR27700

11. 10-methyl-dodecanoyl-ACPmalonyl-[acyl-carrier-protein] C-acyltransferase (decarboxylating) (3OAS10M12), EC 2.3.1.41
   10-methyl-dodecanoyl-ACP + H+ + Malonyl-[acyl-carrier protein] -> 12-methyl-3-oxo-tetra-decanoyl-ACP + acyl carrier protein + CO2  (cytosol)
   Genes: ATU_RS05820 and (ATU_RS07840 or fabF)
   MetaNetX MNXR47558

12. 12-methyl-3-oxo-tetra-decanoyl-ACPNADP+ oxidoreductase (3OAR12M14), EC 1.1.1.100
   12-methyl-3-oxo-tetra-decanoyl-ACP + H+ + NADPH <-> 12-methyl-3-hydroxy-tetra-decanoyl-ACP + NADP+  (cytosol)
   Genes: ATU_RS14045 or fabG or ATU_RS16360 or ATU_RS03475 or ATU_RS20255 or fabG or ATU_RS24535
   MetaNetX MNXR27650

13. 12-methyl-3-hydroxy-tetra-decanoyl-ACP hydro-lyase (3HAD12M14), EC 4.2.1.59
   12-methyl-3-hydroxy-tetra-decanoyl-ACP -> 12-methyl-trans-tetra-dec-2-enoyl-ACP + H2O  (cytosol)
   MetaNetX MNXR27651

14. 12mtmrs2eACP[c][e]:nad[c]P+ oxidoreductase (A-specific) (EAR12M14), EC 1.3.1.10
   12-methyl-trans-tetra-dec-2-enoyl-ACP + H+ + NADPH -> 12-methyl-tetra-decanoyl-ACP + NADP+  (cytosol)
   Genes: ATU_RS24785 or ATU_RS24805 or ATU_RS25750
   MetaNetX MNXR27652

15. 12-methyl-tetra-decanoyl-ACPmalonyl-[acyl-carrier-protein] C-acyltransferase (decarboxylating) (3OAS12M14), EC 2.3.1.41
   12-methyl-tetra-decanoyl-ACP + H+ + Malonyl-[acyl-carrier protein] -> 14-methyl-3-oxo-hexa-decanoyl-ACP + acyl carrier protein + CO2  (cytosol)
   Genes: ATU_RS05820 and (fabF or ATU_RS07840)
   MetaNetX MNXR47559

16. 14-methyl-3-oxo-hexa-decanoyl-ACPNADP+ oxidoreductase (3OAR14M16), EC 1.1.1.100
   14-methyl-3-oxo-hexa-decanoyl-ACP + H+ + NADPH <-> 14-methyl-3-hydroxy-hexa-decanoyl-ACP + NADP+  (cytosol)
   Genes: fabG or ATU_RS20255 or ATU_RS24535 or ATU_RS16360 or ATU_RS03475 or ATU_RS14045 or fabG
   MetaNetX MNXR27654

17. 14-methyl-3-hydroxy-hexa-decanoyl-ACP hydro-lyase (3HAD14M16), EC 4.2.1.59
   14-methyl-3-hydroxy-hexa-decanoyl-ACP -> 14-methyl-trans-hexa-dec-2-enoyl-ACP + H2O  (cytosol)
   MetaNetX MNXR27655

18. 14mtpalm2eACP[c][e]:nad[c]P+ oxidoreductase (A-specific) (EAR14M16), EC 1.3.1.10
   14-methyl-trans-hexa-dec-2-enoyl-ACP + H+ + NADPH -> 14-methyl-hexa-decanoyl-ACP + NADP+  (cytosol)
   Genes: ATU_RS24805 or ATU_RS24785 or ATU_RS25750
   MetaNetX MNXR27656

19. 14-methyl-trans-hexa-dec-2-enoyl-ACPNAD+ oxidoreductase (A-specific) (EAR14M16x), EC 1.3.1.9
   14-methyl-trans-hexa-dec-2-enoyl-ACP + H+ + NADH -> 14-methyl-hexa-decanoyl-ACP + NAD+  (cytosol)
   Genes: fabI or fabI
   MetaNetX MNXR27712

20. 12-methyl-trans-tetra-dec-2-enoyl-ACPNAD+ oxidoreductase (A-specific) (EAR12M14x), EC 1.3.1.9
   12-methyl-trans-tetra-dec-2-enoyl-ACP + H+ + NADH -> 12-methyl-tetra-decanoyl-ACP + NAD+  (cytosol)
   Genes: fabI or fabI
   MetaNetX MNXR27711

21. 11-methyl-dodecanoyl-ACPmalonyl-[acyl-carrier-protein] C-acyltransferase (decarboxylating) (3OAS11M12), EC 2.3.1.41
   11-methyl-dodecanoyl-ACP + H+ + Malonyl-[acyl-carrier protein] -> 13-methyl-3-oxo-tetra-decanoyl-ACP + acyl carrier protein + CO2  (cytosol)
   Genes: ATU_RS05820 and (ATU_RS07840 or fabF)
   MetaNetX MNXR47565

22. 13-methyl-3-oxo-tetra-decanoyl-ACPNADP+ oxidoreductase (3OAR13M14), EC 1.1.1.100
   13-methyl-3-oxo-tetra-decanoyl-ACP + H+ + NADPH <-> 13-methyl-3-hydroxy-tetra-decanoyl-ACP + NADP+  (cytosol)
   Genes: fabG or ATU_RS14045 or ATU_RS16360 or ATU_RS03475 or ATU_RS24535 or fabG or ATU_RS20255
   MetaNetX MNXR27675

23. 13-methyl-3-hydroxy-tetra-decanoyl-ACP hydro-lyase (3HAD13M14), EC 4.2.1.59
   13-methyl-3-hydroxy-tetra-decanoyl-ACP -> 13-methyl-trans-tetra-dec-2-enoyl-ACP + H2O  (cytosol)
   MetaNetX MNXR27676

24. 13mtmrs2eACP[c][e]:nad[c]P+ oxidoreductase (A-specific) (EAR13M14), EC 1.3.1.10
   13-methyl-trans-tetra-dec-2-enoyl-ACP + H+ + NADPH -> 13-methyl-tetra-decanoyl-ACP + NADP+  (cytosol)
   Genes: ATU_RS24785 or ATU_RS24805 or ATU_RS25750
   MetaNetX MNXR27677

25. 13-methyl-tetra-decanoyl-ACPmalonyl-[acyl-carrier-protein] C-acyltransferase (decarboxylating) (3OAS13M14), EC 2.3.1.41
   13-methyl-tetra-decanoyl-ACP + H+ + Malonyl-[acyl-carrier protein] -> 15-methyl-3-oxo-hexa-decanoyl-ACP + acyl carrier protein + CO2  (cytosol)
   Genes: ATU_RS05820 and (ATU_RS07840 or fabF)
   MetaNetX MNXR47566

26. 15-methyl-3-oxo-hexa-decanoyl-ACPNADP+ oxidoreductase (3OAR15M16), EC 1.1.1.100
   15-methyl-3-oxo-hexa-decanoyl-ACP + H+ + NADPH <-> 15-methyl-3-hydroxy-hexa-decanoyl-ACP + NADP+  (cytosol)
   Genes: ATU_RS03475 or ATU_RS16360 or ATU_RS14045 or fabG or ATU_RS20255 or fabG or ATU_RS24535
   MetaNetX MNXR27679

27. 15-methyl-3-hydroxy-hexa-decanoyl-ACP hydro-lyase (3HAD15M16), EC 4.2.1.59
   15-methyl-3-hydroxy-hexa-decanoyl-ACP -> 15-methyl-trans-hexa-dec-2-enoyl-ACP + H2O  (cytosol)
   MetaNetX MNXR27680

28. 15mtpalm2eACP[c][e]:nad[c]P+ oxidoreductase (A-specific) (EAR15M16), EC 1.3.1.10
   15-methyl-trans-hexa-dec-2-enoyl-ACP + H+ + NADPH -> 15-methyl-hexa-decanoyl-ACP + NADP+  (cytosol)
   Genes: ATU_RS24785 or ATU_RS24805 or ATU_RS25750
   MetaNetX MNXR27681

29. 15-methyl-trans-hexa-dec-2-enoyl-ACPNAD+ oxidoreductase (A-specific) (EAR15M16x), EC 1.3.1.9
   15-methyl-trans-hexa-dec-2-enoyl-ACP + H+ + NADH -> 15-methyl-hexa-decanoyl-ACP + NAD+  (cytosol)
   Genes: fabI or fabI
   MetaNetX MNXR27718

30. 13-methyl-trans-tetra-dec-2-enoyl-ACPNAD+ oxidoreductase (A-specific) (EAR13M14x), EC 1.3.1.9
   13-methyl-trans-tetra-dec-2-enoyl-ACP + H+ + NADH -> 13-methyl-tetra-decanoyl-ACP + NAD+  (cytosol)
   Genes: fabI or fabI
   MetaNetX MNXR27717

31. 12-methyl-tridecanoyl-ACPmalonyl-[acyl-carrier-protein] C-acyltransferase (decarboxylating) (3OAS12M13), EC 2.3.1.41
   12-methyl-tridecanoyl-ACP + H+ + Malonyl-[acyl-carrier protein] -> 14-methyl-3-oxo-pentadecanoyl-ACP + acyl carrier protein + CO2  (cytosol)
   Genes: ATU_RS05820 and (fabF or ATU_RS07840)
   MetaNetX MNXR47573

32. 14-methyl-3-oxo-pentadecanoyl-ACPNADP+ oxidoreductase (3OAR14M15), EC 1.1.1.100
   14-methyl-3-oxo-pentadecanoyl-ACP + H+ + NADPH <-> 14-methyl-3-hydroxy-pentadecanoyl-ACP + NADP+  (cytosol)
   Genes: ATU_RS03475 or ATU_RS16360 or fabG or ATU_RS14045 or ATU_RS24535 or ATU_RS20255 or fabG
   MetaNetX MNXR27704

33. 3-oxoacyl-[acyl-carrier-protein] synthase (n-C16:0) (3OAS160), EC 2.3.1.41
   H+ + Malonyl-[acyl-carrier protein] + Myristoyl-ACP (n-C14:0ACP) -> 3-Oxohexadecanoyl-[acyl-carrier protein] + acyl carrier protein + CO2  (cytosol)
   Genes: ((fabF or ATU_RS07840) and ATU_RS05820) or fabB
   MetaNetX MNXR81383

34. 3-oxoacyl-[acyl-carrier-protein] reductase (n-C16:0) (3OAR160), EC 1.1.1.100
   3-Oxohexadecanoyl-[acyl-carrier protein] + H+ + NADPH <-> R-3-hydroxypalmitoyl-[acyl-carrier protein] + NADP+  (cytosol)
   Genes: ATU_RS03475 or ATU_RS16360 or ATU_RS14045 or fabG or fabG or ATU_RS20255 or ATU_RS24535
   MetaNetX MNXR68186

35. 3-oxoacyl-[acyl-carrier-protein] synthase (n-C18:0) (3OAS180), EC 2.3.1.41
   H+ + Malonyl-[acyl-carrier protein] + Palmitoyl-ACP (n-C16:0ACP) -> 3-Oxooctadecanoyl-[acyl-carrier protein] + acyl carrier protein + CO2  (cytosol)
   Genes: ATU_RS05820 and (ATU_RS07840 or fabF)
   MetaNetX MNXR79893

36. 3-oxoacyl-[acyl-carrier-protein] reductase (n-C18:0) (3OAR180), EC 1.1.1.100
   3-Oxooctadecanoyl-[acyl-carrier protein] + H+ + NADPH <-> (R)-3-Hydroxyoctadecanoyl-[acyl-carrier protein] + NADP+  (cytosol)
   Genes: ATU_RS03475 or ATU_RS16360 or ATU_RS14045 or fabG or ATU_RS20255 or fabG or ATU_RS24535
   MetaNetX MNXR27735

37. 2-methylpropionyl-ACPmalonyl-[acyl-carrier-protein] C-acyltransferase (decarboxylating) (3OAS2M3), EC 2.3.1.41
   2-methylpropionyl-ACP,isobutyryl-ACP + H+ + Malonyl-[acyl-carrier protein] -> 4-methyl-3-oxo-pentanoyl-ACP + acyl carrier protein + CO2  (cytosol)
   Genes: (fabF or ATU_RS07840) and ATU_RS05820
   MetaNetX MNXR47568

38. 4-methyl-3-oxo-pentanoyl-ACPNADP+ oxidoreductase (3OAR4M5), EC 1.1.1.100
   4-methyl-3-oxo-pentanoyl-ACP + H+ + NADPH <-> 4-methyl-3-hydroxy-pentanoyl-ACP + NADP+  (cytosol)
   Genes: fabG or ATU_RS14045 or ATU_RS16360 or ATU_RS03475 or ATU_RS24535 or fabG or ATU_RS20255
   MetaNetX MNXR27684

39. 3-methylbutanoyl-ACPmalonyl-[acyl-carrier-protein] C-acyltransferase (decarboxylating) (3OAS3M4), EC 2.3.1.41
   3-methylbutanoyl-ACP,isovaleryl-ACP + H+ + Malonyl-[acyl-carrier protein] -> 5-methyl-3-oxo-hexanoyl-ACP + acyl carrier protein + CO2  (cytosol)
   Genes: ATU_RS05820 and (ATU_RS07840 or fabF)
   MetaNetX MNXR47561

40. 5-methyl-3-oxo-hexanoyl-ACPNADP+ oxidoreductase (3OAR5M6), EC 1.1.1.100
   5-methyl-3-oxo-hexanoyl-ACP + H+ + NADPH <-> 5-methyl-3-hydroxy-hexanoyl-ACP + NADP+  (cytosol)
   Genes: ATU_RS24535 or ATU_RS20255 or fabG or fabG or ATU_RS14045 or ATU_RS16360 or ATU_RS03475
   MetaNetX MNXR27659

41. 5-methyl-3-hydroxy-hexanoyl-ACP hydro-lyase (3HAD5M6), EC 4.2.1.59
   5-methyl-3-hydroxy-hexanoyl-ACP -> 5-methyl-trans-hex-2-enoyl-ACP + H2O  (cytosol)
   MetaNetX MNXR27660

42. 5mthex2eACP[c][e]:nad[c]P+ oxidoreductase (A-specific) (EAR5M6), EC 1.3.1.10
   5-methyl-trans-hex-2-enoyl-ACP + H+ + NADPH -> 5-methyl-hexanoyl-ACP + NADP+  (cytosol)
   Genes: ATU_RS25750 or ATU_RS24805 or ATU_RS24785
   MetaNetX MNXR27661

43. 5-methyl-hexanoyl-ACPmalonyl-[acyl-carrier-protein] C-acyltransferase (decarboxylating) (3OAS5M6), EC 2.3.1.41
   5-methyl-hexanoyl-ACP + H+ + Malonyl-[acyl-carrier protein] -> 7-methyl-3-oxo-octanoyl-ACP + acyl carrier protein + CO2  (cytosol)
   Genes: (ATU_RS07840 or fabF) and ATU_RS05820
   MetaNetX MNXR47562

44. 7-methyl-3-oxo-octanoyl-ACPNADP+ oxidoreductase (3OAR7M8), EC 1.1.1.100
   7-methyl-3-oxo-octanoyl-ACP + H+ + NADPH <-> 7-methyl-3-hydroxy-octanoyl-ACP + NADP+  (cytosol)
   Genes: ATU_RS24535 or ATU_RS20255 or fabG or ATU_RS03475 or ATU_RS16360 or fabG or ATU_RS14045
   MetaNetX MNXR27663

45. 7-methyl-3-hydroxy-octanoyl-ACP hydro-lyase (3HAD7M8), EC 4.2.1.59
   7-methyl-3-hydroxy-octanoyl-ACP -> 7-methyl-trans-oct-2-enoyl-ACP + H2O  (cytosol)
   MetaNetX MNXR27664

46. 7mtoct2eACP[c][e]:nad[c]P+ oxidoreductase (A-specific) (EAR7M8), EC 1.3.1.10
   7-methyl-trans-oct-2-enoyl-ACP + H+ + NADPH -> 7-methyl-octanoyl-ACP + NADP+  (cytosol)
   Genes: ATU_RS25750 or ATU_RS24785 or ATU_RS24805
   MetaNetX MNXR27665

47. 7-methyl-octanoyl-ACPmalonyl-[acyl-carrier-protein] C-acyltransferase (decarboxylating) (3OAS7M8), EC 2.3.1.41
   7-methyl-octanoyl-ACP + H+ + Malonyl-[acyl-carrier protein] -> 9-methyl-3-oxo-decanoyl-ACP + acyl carrier protein + CO2  (cytosol)
   Genes: (ATU_RS07840 or fabF) and ATU_RS05820
   MetaNetX MNXR47563

48. 9-methyl-3-oxo-decanoyl-ACPNADP+ oxidoreductase (3OAR9M10), EC 1.1.1.100
   9-methyl-3-oxo-decanoyl-ACP + H+ + NADPH <-> 9-methyl-3-hydroxy-decanoyl-ACP + NADP+  (cytosol)
   Genes: fabG or ATU_RS20255 or ATU_RS24535 or ATU_RS14045 or fabG or ATU_RS16360 or ATU_RS03475
   MetaNetX MNXR27667

49. 9-methyl-3-hydroxy-decanoyl-ACP hydro-lyase (3HAD9M10), EC 4.2.1.59
   9-methyl-3-hydroxy-decanoyl-ACP -> 9-methyl-trans-dec-2-enoyl-ACP + H2O  (cytosol)
   MetaNetX MNXR27668

50. 9mtdec2eACP[c][e]:nad[c]P+ oxidoreductase (A-specific (EAR9M10), EC 1.3.1.10
   9-methyl-trans-dec-2-enoyl-ACP + H+ + NADPH -> 9-methyl-decanoyl-ACP + NADP+  (cytosol)
   Genes: ATU_RS25750 or ATU_RS24785 or ATU_RS24805
   MetaNetX MNXR27669

51. 9-methyl-decanoyl-ACPmalonyl-[acyl-carrier-protein] C-acyltransferase (decarboxylating) (3OAS9M10), EC 2.3.1.41
   9-methyl-decanoyl-ACP + H+ + Malonyl-[acyl-carrier protein] -> 11-methyl-3-oxo-dodecanoyl-ACP + acyl carrier protein + CO2  (cytosol)
   Genes: ATU_RS05820 and (ATU_RS07840 or fabF)
   MetaNetX MNXR47564

52. 11-methyl-3-oxo-dodecanoyl-ACPNADP+ oxidoreductase (3OAR11M12), EC 1.1.1.100
   11-methyl-3-oxo-dodecanoyl-ACP + H+ + NADPH <-> 11-methyl-3-hydroxy-dodecanoyl-ACP + NADP+  (cytosol)
   Genes: fabG or ATU_RS14045 or ATU_RS16360 or ATU_RS03475 or ATU_RS24535 or fabG or ATU_RS20255
   MetaNetX MNXR27671

53. 11-methyl-3-hydroxy-dodecanoyl-ACP hydro-lyase (3HAD11M12), EC 4.2.1.59
   11-methyl-3-hydroxy-dodecanoyl-ACP -> 11-methyl-trans-dodec-2-enoyl-ACP + H2O  (cytosol)
   MetaNetX MNXR27672

54. 11mtddec2eACP[c][e]:nad[c]P+ oxidoreductase (A-specific) (EAR11M12), EC 1.3.1.10
   11-methyl-trans-dodec-2-enoyl-ACP + H+ + NADPH -> 11-methyl-dodecanoyl-ACP + NADP+  (cytosol)
   Genes: ATU_RS25750 or ATU_RS24785 or ATU_RS24805
   MetaNetX MNXR27673

55. 11-methyl-trans-dodec-2-enoyl-ACPNAD+ oxidoreductase (A-specific) (EAR11M12x), EC 1.3.1.9
   11-methyl-trans-dodec-2-enoyl-ACP + H+ + NADH -> 11-methyl-dodecanoyl-ACP + NAD+  (cytosol)
   Genes: fabI or fabI
   MetaNetX MNXR27716

56. 9-methyl-trans-dec-2-enoyl-ACPNAD+ oxidoreductase (A-specific) (EAR9M10x), EC 1.3.1.9
   9-methyl-trans-dec-2-enoyl-ACP + H+ + NADH -> 9-methyl-decanoyl-ACP + NAD+  (cytosol)
   Genes: fabI or fabI
   MetaNetX MNXR27715

57. 7-methyl-trans-oct-2-enoyl-ACPNAD+ oxidoreductase (A-specific) (EAR7M8x), EC 1.3.1.9
   7-methyl-trans-oct-2-enoyl-ACP + H+ + NADH -> 7-methyl-octanoyl-ACP + NAD+  (cytosol)
   Genes: fabI or fabI
   MetaNetX MNXR27714

58. 5-methyl-trans-hex-2-enoyl-ACPNAD+ oxidoreductase (A-specific) (EAR5M6x), EC 1.3.1.9
   5-methyl-trans-hex-2-enoyl-ACP + H+ + NADH -> 5-methyl-hexanoyl-ACP + NAD+  (cytosol)
   Genes: fabI or fabI
   MetaNetX MNXR27713

59. 4-methyl-3-oxo-hexanoyl-ACPmalonyl-[acyl-carrier-protein] C-acyltransferase (decarboxylating) (3OAS4M3O6), EC 2.3.1.41
   2-methylbutanoyl-ACP,2-methylbutyryl-ACP + H+ + Malonyl-[acyl-carrier protein] -> 4-methyl-3-oxo-hexanoyl-ACP + acyl carrier protein + CO2  (cytosol)
   Genes: ATU_RS05820 and (fabF or ATU_RS07840)
   MetaNetX MNXR47554

60. 4-methyl-3-oxo-hexanoyl-ACPNADP+ oxidoreductase (3OAR4M6), EC 1.1.1.100
   4-methyl-3-oxo-hexanoyl-ACP + H+ + NADPH <-> 4-methyl-3-hydroxy-hexanoyl-ACP + NADP+  (cytosol)
   Genes: ATU_RS20255 or fabG or ATU_RS24535 or ATU_RS16360 or ATU_RS03475 or ATU_RS14045 or fabG
   MetaNetX MNXR27634

61. 4-methyl-3-hydroxy-hexanoyl-ACP hydro-lyase (3HAD4M6), EC 4.2.1.59
   4-methyl-3-hydroxy-hexanoyl-ACP -> 4-methyl-trans-hex-2-enoyl-ACP + H2O  (cytosol)
   MetaNetX MNXR27635

62. 4mthex2eACP[c][e]:nad[c]P+ oxidoreductase (A-specific) (EAR4M6), EC 1.3.1.10
   4-methyl-trans-hex-2-enoyl-ACP + H+ + NADPH -> 4-methyl-hexanoyl-ACP + NADP+  (cytosol)
   Genes: ATU_RS24785 or ATU_RS24805 or ATU_RS25750
   MetaNetX MNXR27636

63. 4-methyl-hexanoyl-ACPmalonyl-[acyl-carrier-protein] C-acyltransferase (decarboxylating) (3OAS4M6), EC 2.3.1.41
   4-methyl-hexanoyl-ACP + H+ + Malonyl-[acyl-carrier protein] -> 6-methyl-3-oxo-octanoyl-ACP + acyl carrier protein + CO2  (cytosol)
   Genes: ATU_RS05820 and (fabF or ATU_RS07840)
   MetaNetX MNXR47555

64. 6-methyl-3-oxo-octanoyl-ACPNADP+ oxidoreductase (3OAR6M8), EC 1.1.1.100
   6-methyl-3-oxo-octanoyl-ACP + H+ + NADPH <-> 6-methyl-3-hydroxy-octanoyl-ACP + NADP+  (cytosol)
   Genes: fabG or ATU_RS14045 or ATU_RS03475 or ATU_RS16360 or ATU_RS24535 or fabG or ATU_RS20255
   MetaNetX MNXR27638

65. 6-methyl-3-hydroxy-octanoyl-ACP hydro-lyase (3HAD6M8), EC 4.2.1.59
   6-methyl-3-hydroxy-octanoyl-ACP -> 6-methyl-trans-oct-2-enoyl-ACP + H2O  (cytosol)
   MetaNetX MNXR27639

66. 6mtoct2eACP[c][e]:nad[c]P+ oxidoreductase (A-specific) (EAR6M8), EC 1.3.1.10
   6-methyl-trans-oct-2-enoyl-ACP + H+ + NADPH -> 6-methyl-octanoyl-ACP + NADP+  (cytosol)
   Genes: ATU_RS25750 or ATU_RS24785 or ATU_RS24805
   MetaNetX MNXR27640

67. 6-methyl-octanoyl-ACPmalonyl-[acyl-carrier-protein] C-acyltransferase (decarboxylating) (3OAS6M8), EC 2.3.1.41
   6-methyl-octanoyl-ACP + H+ + Malonyl-[acyl-carrier protein] -> 8-methyl-3-oxo-decanoyl-ACP + acyl carrier protein + CO2  (cytosol)
   Genes: ATU_RS05820 and (fabF or ATU_RS07840)
   MetaNetX MNXR47556

68. 8-methyl-3-oxo-decanoyl-ACPNADP+ oxidoreductase (3OAR8M10), EC 1.1.1.100
   8-methyl-3-oxo-decanoyl-ACP + H+ + NADPH <-> 8-methyl-3-hydroxy-decanoyl-ACP + NADP+  (cytosol)
   Genes: fabG or ATU_RS20255 or ATU_RS24535 or ATU_RS16360 or ATU_RS03475 or ATU_RS14045 or fabG
   MetaNetX MNXR27642

69. 8-methyl-3-hydroxy-decanoyl-ACP hydro-lyase (3HAD8M10), EC 4.2.1.59
   8-methyl-3-hydroxy-decanoyl-ACP -> 8-methyl-trans-dec-2-enoyl-ACP + H2O  (cytosol)
   MetaNetX MNXR27643

70. 8mtdec2eACP[c][e]:nad[c]P+ oxidoreductase (A-specific) (EAR8M10), EC 1.3.1.10
   8-methyl-trans-dec-2-enoyl-ACP + H+ + NADPH -> 8-methyl-decanoyl-ACP + NADP+  (cytosol)
   Genes: ATU_RS24805 or ATU_RS24785 or ATU_RS25750
   MetaNetX MNXR27644

71. 8-methyl-decanoyl-ACPmalonyl-[acyl-carrier-protein] C-acyltransferase (decarboxylating) (3OAS8M10), EC 2.3.1.41
   8-methyl-decanoyl-ACP + H+ + Malonyl-[acyl-carrier protein] -> 10-methyl-3-oxo-dodecanoyl-ACP + acyl carrier protein + CO2  (cytosol)
   Genes: (fabF or ATU_RS07840) and ATU_RS05820
   MetaNetX MNXR47557